Clusters of the STRING functional association network
Organism: Giardia lamblia ATCC 50803

Furin-like repeats, and P-type ATPase, transmembrane domain superfamily: GL50803_113801, GL50803_10019, GL50803_137752, GL50803_137618, GL50803_112867, GL50803_137715, GL50803_137717, GL50803_137721, GL50803_87628, GL50803_113163, GL50803_137729, GL50803_15501, GL50803_102438, GL50803_32658, GL50803_92246, GL50803_113450, GL50803_113416, GL50803_137707, GL50803_16472, GL50803_115797, GL50803_101805, GL50803_101810, GL50803_137610, GL50803_114277, GL50803_16815, GL50803_16716, GL50803_16318, GL50803_27717, GL50803_112135, GL50803_112673, GL50803_112647, GL50803_114042, GL50803_137606, GL50803_17273, GL50803_115066, GL50803_16516, GL50803_90343, GL50803_101410, GL50803_113297, GL50803_8182, GL50803_116477, GL50803_16958, GL50803_112828, GL50803_112113, GL50803_111936, GL50803_96670, GL50803_134710, GL50803_112801, GL50803_92518, GL50803_114617, GL50803_38104, GL50803_114891, GL50803_88438, GL50803_137725, GL50803_114672, GL50803_113512
P-type ATPase, transmembrane domain superfamily, and Furin-like repeats: GL50803_113801, GL50803_10019, GL50803_137752, GL50803_137618, GL50803_112867, GL50803_137715, GL50803_137717, GL50803_137721, GL50803_87628, GL50803_113163, GL50803_137729, GL50803_15501, GL50803_102438, GL50803_32658, GL50803_92246, GL50803_113450, GL50803_16472, GL50803_115797, GL50803_101810, GL50803_137610, GL50803_114277, GL50803_16815, GL50803_16716, GL50803_16318, GL50803_27717, GL50803_112135, GL50803_112673, GL50803_112647, GL50803_114042, GL50803_17273, GL50803_115066, GL50803_16516, GL50803_90343, GL50803_101410, GL50803_113297, GL50803_8182, GL50803_116477, GL50803_16958, GL50803_112828, GL50803_112113, GL50803_111936, GL50803_96670, GL50803_112801, GL50803_92518, GL50803_114617, GL50803_38104, GL50803_114891, GL50803_88438, GL50803_137725, GL50803_114672, GL50803_113512
P-type ATPase, transmembrane domain superfamily, and Furin-like repeats: GL50803_113801, GL50803_10019, GL50803_137752, GL50803_137618, GL50803_112867, GL50803_137715, GL50803_137721, GL50803_87628, GL50803_113163, GL50803_137729, GL50803_15501, GL50803_102438, GL50803_32658, GL50803_92246, GL50803_113450, GL50803_16472, GL50803_115797, GL50803_101810, GL50803_137610, GL50803_16815, GL50803_16716, GL50803_16318, GL50803_27717, GL50803_112135, GL50803_112673, GL50803_112647, GL50803_114042, GL50803_17273, GL50803_115066, GL50803_16516, GL50803_90343, GL50803_101410, GL50803_113297, GL50803_8182, GL50803_116477, GL50803_16958, GL50803_112113, GL50803_111936, GL50803_96670, GL50803_112801, GL50803_92518, GL50803_114617, GL50803_38104, GL50803_88438, GL50803_137725, GL50803_114672
MAPK cascade, and Protein-tyrosine phosphatase, catalytic: GL50803_15214, GL50803_9237, GL50803_25035, GL50803_8856, GL50803_22850, GL50803_22165, GL50803_17563
P-type ATPase, transmembrane domain superfamily, and Furin-like repeats: GL50803_113801, GL50803_10019, GL50803_112867, GL50803_137715, GL50803_137721, GL50803_87628, GL50803_113163, GL50803_15501, GL50803_102438, GL50803_32658, GL50803_92246, GL50803_113450, GL50803_16472, GL50803_115797, GL50803_101810, GL50803_137610, GL50803_16815, GL50803_16318, GL50803_27717, GL50803_112135, GL50803_112673, GL50803_112647, GL50803_114042, GL50803_17273, GL50803_115066, GL50803_16516, GL50803_90343, GL50803_101410, GL50803_113297, GL50803_8182, GL50803_116477, GL50803_16958, GL50803_112113, GL50803_96670, GL50803_112801, GL50803_92518, GL50803_114617, GL50803_38104, GL50803_88438, GL50803_137725, GL50803_114672
P-type ATPase, transmembrane domain superfamily, and Furin-like repeats: GL50803_113801, GL50803_10019, GL50803_137715, GL50803_137721, GL50803_87628, GL50803_113163, GL50803_15501, GL50803_102438, GL50803_32658, GL50803_92246, GL50803_113450, GL50803_16472, GL50803_115797, GL50803_101810, GL50803_16815, GL50803_16318, GL50803_27717, GL50803_112135, GL50803_112673, GL50803_112647, GL50803_114042, GL50803_115066, GL50803_16516, GL50803_101410, GL50803_8182, GL50803_116477, GL50803_16958, GL50803_112113, GL50803_96670, GL50803_112801, GL50803_92518, GL50803_114617, GL50803_38104, GL50803_88438, GL50803_137725, GL50803_114672
P-type ATPase, transmembrane domain superfamily, and Furin-like repeats: GL50803_113801, GL50803_10019, GL50803_137715, GL50803_137721, GL50803_87628, GL50803_113163, GL50803_15501, GL50803_102438, GL50803_32658, GL50803_92246, GL50803_113450, GL50803_16472, GL50803_115797, GL50803_101810, GL50803_16815, GL50803_16318, GL50803_112673, GL50803_112647, GL50803_114042, GL50803_16516, GL50803_101410, GL50803_8182, GL50803_116477, GL50803_16958, GL50803_112113, GL50803_96670, GL50803_92518, GL50803_114617, GL50803_38104, GL50803_88438, GL50803_137725
P-type ATPase, transmembrane domain superfamily, and Furin-like repeats: GL50803_10019, GL50803_137715, GL50803_87628, GL50803_15501, GL50803_102438, GL50803_32658, GL50803_92246, GL50803_113450, GL50803_16472, GL50803_115797, GL50803_101810, GL50803_16815, GL50803_16318, GL50803_112647, GL50803_114042, GL50803_16516, GL50803_101410, GL50803_8182, GL50803_116477, GL50803_16958, GL50803_112113, GL50803_96670, GL50803_92518, GL50803_38104, GL50803_88438, GL50803_137725
Mixed, incl. P-type ATPase, transmembrane domain superfamily, and Alcohol binding: GL50803_10019, GL50803_87628, GL50803_15501, GL50803_102438, GL50803_32658, GL50803_92246, GL50803_113450, GL50803_16472, GL50803_101810, GL50803_16815, GL50803_112647, GL50803_114042, GL50803_16516, GL50803_101410, GL50803_8182, GL50803_16958, GL50803_96670, GL50803_92518, GL50803_38104, GL50803_88438, GL50803_137725
P-type ATPase, transmembrane domain superfamily, and Alcohol binding: GL50803_10019, GL50803_15501, GL50803_102438, GL50803_32658, GL50803_92246, GL50803_113450, GL50803_101810, GL50803_16815, GL50803_16516, GL50803_8182, GL50803_16958, GL50803_96670, GL50803_92518, GL50803_38104, GL50803_88438, GL50803_137725
P-type ATPase, transmembrane domain superfamily: GL50803_10019, GL50803_15501, GL50803_102438, GL50803_32658, GL50803_92246, GL50803_101810, GL50803_8182, GL50803_16958, GL50803_96670, GL50803_92518, GL50803_38104
P-type ATPase, and Ion homeostasis: GL50803_10019, GL50803_15501, GL50803_102438, GL50803_92246, GL50803_96670
Mixed, incl. Methyltransferase type 11, and Methyltransferase domain: GL50803_4349, GL50803_9528, GL50803_5013, GL50803_12215, GL50803_100959, GL50803_3948
AAA domain, and Carbon-oxygen lyase activity: GL50803_12942, GL50803_11599, GL50803_24376, GL50803_15077, GL50803_15984
Mixed, incl. Nitroreductase-like, and Flavodoxin-like fold: GL50803_10329, GL50803_7715, GL50803_33672, GL50803_2710, GL50803_15307, GL50803_10524, GL50803_9620, GL50803_9605, GL50803_22677, GL50803_15574, GL50803_8377, GL50803_11309, GL50803_9327, GL50803_11521, GL50803_6175, GL50803_17151, GL50803_17150, GL50803_16293, GL50803_114625, GL50803_9662, GL50803_15004
Nitroreductase-like, and Flavodoxin-like fold: GL50803_15307, GL50803_10524, GL50803_22677, GL50803_15574, GL50803_8377, GL50803_11521, GL50803_17151, GL50803_15004
Mixed, incl. Trm112-like, and Sigma-54 interaction domain, ATP-binding site 1: GL50803_7715, GL50803_2710, GL50803_9605, GL50803_9327, GL50803_17150, GL50803_16293, GL50803_114625
Mixed, incl. Signaling receptor binding, and Transglutaminase-like: GL50803_24880, GL50803_11885, GL50803_16477, GL50803_24734, GL50803_114991, GL50803_16817, GL50803_4883, GL50803_16374, GL50803_6372, GL50803_11246
Nuclear Envelope Breakdown, and Protein serine/threonine kinase activity: GL50803_6346, GL50803_95717, GL50803_87928, GL50803_87945, GL50803_14044, GL50803_14934, GL50803_14223, GL50803_15338, GL50803_16733, GL50803_8428, GL50803_16952, GL50803_15479, GL50803_14897, GL50803_137701, GL50803_137733, GL50803_4959, GL50803_26199, GL50803_41186, GL50803_95003, GL50803_16272, GL50803_16988, GL50803_16122, GL50803_24400, GL50803_15064, GL50803_4912, GL50803_137735, GL50803_12240, GL50803_91220, GL50803_5643, GL50803_24321, GL50803_7183, GL50803_5553, GL50803_8218, GL50803_16251, GL50803_9658
Nuclear Envelope Breakdown, and Protein serine/threonine kinase activity: GL50803_6346, GL50803_95717, GL50803_87945, GL50803_14044, GL50803_14223, GL50803_15338, GL50803_8428, GL50803_16952, GL50803_15479, GL50803_137701, GL50803_4959, GL50803_26199, GL50803_41186, GL50803_95003, GL50803_16272, GL50803_16988, GL50803_16122, GL50803_24400, GL50803_15064, GL50803_4912, GL50803_137735, GL50803_12240, GL50803_91220, GL50803_5643, GL50803_24321, GL50803_7183, GL50803_5553, GL50803_8218, GL50803_16251, GL50803_9658
Nuclear Envelope Breakdown, and Tyrosine-protein kinase, active site: GL50803_6346, GL50803_14223, GL50803_16952, GL50803_26199, GL50803_9658
Signaling receptor binding, and Occurring C-terminal to leucine-rich repeats: GL50803_11885, GL50803_16477, GL50803_114991, GL50803_6372, GL50803_11246
Serine/Threonine protein kinases, catalytic domain, and Serine/threonine-protein kinase, active site: GL50803_40904, GL50803_13215, GL50803_8152, GL50803_137719, GL50803_2483, GL50803_3957, GL50803_17069, GL50803_101534, GL50803_14916, GL50803_9289, GL50803_8914, GL50803_8855, GL50803_9421, GL50803_5346, GL50803_6731, GL50803_16765, GL50803_3546, GL50803_91451, GL50803_21366, GL50803_8350, GL50803_15049, GL50803_17368, GL50803_13921, GL50803_16792, GL50803_12148, GL50803_8445, GL50803_9665
Serine/threonine-protein kinase, active site: GL50803_137719, GL50803_2483, GL50803_3957, GL50803_17069, GL50803_101534, GL50803_14916, GL50803_9289, GL50803_8914, GL50803_6731, GL50803_16765, GL50803_3546, GL50803_91451, GL50803_21366, GL50803_8350, GL50803_15049, GL50803_13921, GL50803_16792
Serine/threonine-protein kinase, active site: GL50803_137719, GL50803_2483, GL50803_3957, GL50803_17069, GL50803_101534, GL50803_9289, GL50803_6731, GL50803_16765, GL50803_3546, GL50803_91451, GL50803_8350, GL50803_15049
Serine/threonine-protein kinase, active site: GL50803_2483, GL50803_3957, GL50803_17069, GL50803_6731, GL50803_16765, GL50803_91451
Serine/Threonine protein kinases, catalytic domain: GL50803_13215, GL50803_9421, GL50803_17368, GL50803_12148, GL50803_9665
Nuclear Envelope Breakdown, and Regulation of catalytic activity: GL50803_93221, GL50803_11554, GL50803_14742, GL50803_2082, GL50803_6680, GL50803_13963
Mixed, incl. Myb domain, and ARID DNA-binding domain: GL50803_15532, GL50803_33232, GL50803_8722, GL50803_8102, GL50803_88945, GL50803_9154
Mixed, incl. CLASP N terminal, and S-adenosyl-L-methionine binding: GL50803_24111, GL50803_8805, GL50803_87208, GL50803_13550, GL50803_14546, GL50803_94150
Peptidyl-glutamic acid modification, and Alpha-tubulin acetylation: GL50803_8456, GL50803_9427, GL50803_16663, GL50803_14498, GL50803_9272, GL50803_10801, GL50803_8592, GL50803_10976, GL50803_33434, GL50803_8865, GL50803_117391, GL50803_4577, GL50803_15377, GL50803_8025, GL50803_3419, GL50803_15482, GL50803_16348, GL50803_7871, GL50803_3594, GL50803_17014, GL50803_10924, GL50803_95661, GL50803_17025, GL50803_6927, GL50803_14326
Peptidyl-glutamic acid modification, and Alpha-tubulin acetylation: GL50803_8456, GL50803_16663, GL50803_14498, GL50803_9272, GL50803_10801, GL50803_8592, GL50803_10976, GL50803_33434, GL50803_117391, GL50803_4577, GL50803_15377, GL50803_8025, GL50803_3419, GL50803_15482, GL50803_16348, GL50803_3594, GL50803_17014, GL50803_95661, GL50803_17025, GL50803_14326
Acid-amino acid ligase activity, and Hemingway/CFA97: GL50803_8456, GL50803_16663, GL50803_14498, GL50803_9272, GL50803_10801, GL50803_33434, GL50803_4577, GL50803_3419, GL50803_3594, GL50803_14326
Tubulin-tyrosine ligase family, and Rab-GAP-TBC domain: GL50803_14498, GL50803_9272, GL50803_10801, GL50803_33434, GL50803_14326
Protein deglutamylation, and Alpha-tubulin acetylation: GL50803_8592, GL50803_10976, GL50803_117391, GL50803_15377, GL50803_8025, GL50803_15482, GL50803_16348, GL50803_17014, GL50803_95661, GL50803_17025
Alpha-tubulin acetylation, and Protein-glutamic acid ligase activity: GL50803_8592, GL50803_117391, GL50803_15482, GL50803_16348, GL50803_95661
Mixed, incl. SKP1/BTB/POZ domain superfamily, and KOW (Kyprides, Ouzounis, Woese) motif.: GL50803_7717, GL50803_13103, GL50803_6671, GL50803_6422, GL50803_20307
EGF domain, unclasssified subfamily: GL50803_40591, GL50803_14783, GL50803_117440, GL50803_112678, GL50803_114654
Mixed, incl. EF-hand domain, and Antiporter activity: GL50803_7246, GL50803_97130, GL50803_16829, GL50803_16570, GL50803_13231, GL50803_102647, GL50803_13273, GL50803_4017, GL50803_103373, GL50803_5333
EF-hand, calcium binding motif, and Actin binding: GL50803_13231, GL50803_13273, GL50803_4017, GL50803_103373, GL50803_5333
